Organism: Kineococcus xinjiangensis. Proteins placed by automatic annotation (unreviewed entries).

Other members. Genes: prcB (CLV92_107197, A0A2S6IKD8), pup (CLV92_107189, A0A2S6IKI3), prcA (CLV92_107198, A0A2S6IKI9), pafA (CLV92_107199, A0A2S6IKJ5)

Pathway: proteasomal Pup-dependent pathway (protein degradation) in Kineococcus xinjiangensis.
